Alpha-ribazole biosynthesis in Yersinia canariae

Class: Nucleoside biosynthesis. Proteins placed by automatic annotation (unreviewed entries).

Sub-pathway: alpha-ribazole from 5,6-dimethylbenzimidazole
Step 1 of 2: nicotinate-nucleotide--dimethylbenzimidazole phosphoribosyltransferase (EC 2.4.2.21). Genes: cobT (F0T03_13855, A0A857F0C8)
  5,6-dimethylbenzimidazole + nicotinate beta-D-ribonucleotide = alpha-ribazole 5'-phosphate + nicotinate + H(+) [RHEA:11196]
